Organism: Macaca mulatta
Source: TargetScanHuman 8.0
Method: default predictions from seed matches in 3' UTRs; a lower score predicts stronger repression; sites lie in this species' sequence aligned to the human 3' UTR, and genes are matched by the human symbol

Cumulative weighted context++ score -0.4 or lower (46):
AP1S2, APLP2, ARX, ASXL3, ATP5MC3, C1orf52, CAMK2D, CCT5, CDH20, CDK17, CSRNP2, DENR, DPY30, EBF1, EIF4G2, ELOVL5, FMR1, GDE1, GDF10, GNAI3, GPR37, H2AZ2, HDGF, HMGB3, HOXB2,
HTR7, KBTBD2, KIF13A, KIF3A, KLLN, LRFN5, LRP12, MEIS2, MORN4, NDRG2, NR5A2, PIEZO1, RNF11, SCAPER, SOX1, SRSF4, TBX1, TGIF1, TMED10, TMF1, TPD52

Score from -0.4 to -0.2 (108):
- ADGRG1 (adhesion G protein-coupled receptor G1)
- AEBP2 (AE binding protein 2)
- AJAP1 (adherens junctions associated protein 1)
- ARL15 (ADP ribosylation factor like GTPase 15)
- ASF1A (anti-silencing function 1A histone chaperone)
- ATG4D (autophagy related 4D cysteine peptidase)
- ATL2 (atlastin GTPase 2)
- ATP2B2 (ATPase plasma membrane Ca2+ transporting 2)
- AZIN1 (antizyme inhibitor 1)
- BAZ2B (bromodomain adjacent to zinc finger domain 2B)
- BIRC6 (baculoviral IAP repeat containing 6)
- BLOC1S5 (biogenesis of lysosomal organelles complex 1 subunit 5)
- BMPR1A (bone morphogenetic protein receptor type 1A)
- CDK6 (cyclin dependent kinase 6)
- CSRNP3 (cysteine and serine rich nuclear protein 3)
- DCBLD2 (discoidin, CUB and LCCL domain containing 2)
- DDIT4 (DNA damage inducible transcript 4)
- DNAJC5 (DnaJ heat shock protein family (Hsp40) member C5)
- DUSP19 (dual specificity phosphatase 19)
- EOMES (eomesodermin)
- ERN1 (endoplasmic reticulum to nucleus signaling 1)
- ETS1 (ETS proto-oncogene 1, transcription factor)
- FAM76B (family with sequence similarity 76 member B)
- FBN2 (fibrillin 2)
- FBXO28 (F-box protein 28)
- FOS (Fos proto-oncogene, AP-1 transcription factor subunit)
- GABBR2 (gamma-aminobutyric acid type B receptor subunit 2)
- GABRA1 (gamma-aminobutyric acid type A receptor subunit alpha1)
- GALNT7 (polypeptide N-acetylgalactosaminyltransferase 7)
- GDI2 (GDP dissociation inhibitor 2)
- GLRA3 (glycine receptor alpha 3)
- GOT2 (glutamic-oxaloacetic transaminase 2)
- HDX (highly divergent homeobox)
- HOXA9 (homeobox A9)
- IDE (insulin degrading enzyme)
- IQCJ-SCHIP1
- ITM2C (integral membrane protein 2C)
- JDP2 (Jun dimerization protein 2)
- JUN (Jun proto-oncogene, AP-1 transcription factor subunit)
- KCTD12 (potassium channel tetramerization domain containing 12)
- KLHL23 (kelch like family member 23)
- KMT5A (lysine methyltransferase 5A)
- KPNA4 (karyopherin subunit alpha 4)
- LANCL3 (LanC like family member 3)
- LCOR (ligand dependent nuclear receptor corepressor)
- LMO4 (LIM domain only 4)
- LRCH2 (leucine rich repeats and calponin homology domain containing 2)
- LRRN3 (leucine rich repeat neuronal 3)
- MBNL1 (muscleblind like splicing regulator 1)
- MNT (MAX network transcriptional repressor)
- MYCBP (MYC binding protein)
- NDRG4 (NDRG family member 4)
- NME7 (NME/NM23 family member 7)
- NPTX1 (neuronal pentraxin 1)
- PBXIP1 (PBX homeobox interacting protein 1)
- PCDH10 (protocadherin 10)
- PCDH7 (protocadherin 7)
- PDE3A (phosphodiesterase 3A)
- PDE4A (phosphodiesterase 4A)
- PDE4D (phosphodiesterase 4D)
- PFDN6 (prefoldin subunit 6)
- PGGT1B (protein geranylgeranyltransferase type I subunit beta)
- PGM2L1 (phosphoglucomutase 2 like 1)
- PHF6 (PHD finger protein 6)
- PI4K2A (phosphatidylinositol 4-kinase type 2 alpha)
- PITPNA (phosphatidylinositol transfer protein alpha)
- PLPP6 (phospholipid phosphatase 6)
- PMP22 (peripheral myelin protein 22)
- PPP2CA (protein phosphatase 2 catalytic subunit alpha)
- PRKD3 (protein kinase D3)
- PRP4K (pre-mRNA processing factor kinase PRP4K)
- PTPRU (protein tyrosine phosphatase receptor type U)
- PURA (purine rich element binding protein A)
- PVRL3
- RASGEF1B (RasGEF domain family member 1B)
- RASGRF1 (Ras protein specific guanine nucleotide releasing factor 1)
- REV1 (REV1 DNA directed polymerase)
- RFX7 (regulatory factor X7)
- RP1-170O19.20
- SCHIP1 (schwannomin interacting protein 1)
- SEPTIN11 (septin 11)
- SLC25A3 (solute carrier family 25 member 3)
- SOCS2 (suppressor of cytokine signaling 2)
- SPOCK1 (SPARC (osteonectin), cwcv and kazal like domains proteoglycan 1)
- SSX2IP (SSX family member 2 interacting protein)
- ST8SIA3 (ST8 alpha-N-acetyl-neuraminide alpha-2,8-sialyltransferase 3)
- SYT14 (synaptotagmin 14)
- TAF13 (transcription initiation factor TFIID subunit 13)
- TCEB1
- TENT2 (terminal nucleotidyltransferase 2)
- TET3 (tet methylcytosine dioxygenase 3)
- TFEC (transcription factor EC)
- TMEM132D (transmembrane protein 132D)
- TMPO (thymopoietin)
- TNPO1 (transportin 1)
- TOP1 (DNA topoisomerase I)
- TOX (thymocyte selection associated high mobility group box)
- TRIM71 (tripartite motif containing 71)
- TSPAN3 (tetraspanin 3)
- UBE2F (ubiquitin conjugating enzyme E2 F (putative))
- UHMK1 (U2AF homology motif kinase 1)
- YWHAG (tyrosine 3-monooxygenase/tryptophan 5-monooxygenase activation protein gamma)
- YWHAQ (tyrosine 3-monooxygenase/tryptophan 5-monooxygenase activation protein theta)
- ZBTB34 (zinc finger and BTB domain containing 34)
- ZC3H12A (zinc finger CCCH-type containing 12A)
- ZEB1 (zinc finger E-box binding homeobox 1)
- ZFAND3 (zinc finger AN1-type containing 3)
- ZNF638 (zinc finger protein 638)

Score weaker than -0.2, or not scored (279):
AAK1, ADCYAP1R1, AFF3, AGO3, AGPS, AHR, ANK1, ANK2, ANKRD13C, ANKRD50, AP3M1, ARF6, ARID4A, ARRDC3, ASH1L, ASTN1, ATAD1, ATF7IP, ATP11A, ATP7A, ATRX, ATXN1, ATXN1L, B3GAT2, BAZ2A,
BBC3, BBX, BICD2, C10orf12, CACNA2D1, CACNA2D2, CADM1, CAND1, CANX, CCND2, CDH8, CDS2, CECR2, CHD7, CHD9, CILK1, CKB, CLNS1A, CNIH1, CNOT1, CSNK1G1, CTDSPL2, CTNNB1, CTTNBP2NL, CUL3,
CYRIB, DAB1, DCAF12, DCC, DCX, DDX3X, DHX15, DIP2C, DMD, DNAAF9, DPP6, DPY19L1, DPYSL5, DTX3, DVL1, DYNLL2, ECE1, EDC3, EIF1, EIF3A, EIF4B, ELAVL2, ELP4, EMX1, ENAH,
ESRRG, EYA3, EYA4, FAM110B, FAM168A, FBXL16, FBXL7, FGFR3, FHL5, FOXO1, FOXP1, FOXP2, FRMD4A, FUBP3, FYB1, FZD3, GALNT13, GALNT3, GATAD1, GJA9, GLCCI1, GLG1, GNAL, GNB1, GRIN2A,
GRM1, GTF2A1, HCN1, HCN4, HEG1, HIPK1, HIPK2, HIVEP3, HNRNPF, HNRNPU, HOMER1, HOXD12, HS2ST1, IGF1R, IGFBP5, INO80D, IRAG1, ITGB8, JAKMIP2, KAL1, KAT6A, KAT6B, KBTBD8, KCNB1, KCND3,
KCTD15, KCTD16, KDM3B, KDM7A, KIAA1549, KIF26B, KIF5C, KLC2, KLF7, KMT2D, KTN1, LHX1, LLGL1, LOC695935, LOC709083, LONRF3, LSAMP, MAP2, MAPK8, MBD1, MCFD2, MDGA2, MEX3A, MEX3B, MFSD6,
MGAT4A, MIDN, MIER3, MPND, MRPS25, MSH6, MTMR2, MYBL1, MYLK, MYOCD, NCOA2, NEGR1, NEXMIF, NFAT5, NFIA, NFIB, NOL7, NOTCH1, NRK, NUFIP2, NYAP2, OTUD7B, PAX2, PCDH9, PCF11,
PCSK5, PDK3, PLXNC1, PPARGC1A, PPARGC1B, PRDM10, PRDM15, PRDM16, PRKAR2A, PRKCA, PROSER1, PSME4, PTAR1, PTPN11, PTPN4, PTPRD, PTPRF, PTPRJ, PTPRS, PURB, QKI, RAP1B, RBFOX2, RBMS3, RLIM,
ROCK1, ROCK2, RORB, RSBN1L, RTF1, RUNX1, SCN1A, SCN3A, SCN4B, SEPTIN6, SESN3, SHC3, SHROOM4, SIAE, SIK1, SIK2, SLC23A2, SLC24A4, SLITRK4, SMARCA4, SOCS7, SOX5, SPCS3, SPRED1, SRSF1,
SRSF10, SSPN, STK24, STRBP, STT3B, STX7, STXBP5L, SV2A, TAOK1, TCF12, TCF3, TCF4, TET2, THBS1, TIA1, TM9SF4, TMCC1, TMED7, TMEM107, TMEM135, TMEM200C, TMEM98, TNIK, TNR, TPM3,
TRAF3, TSC22D2, TSPAN14, TSPAN5, TXLNG, U2SURP, UBE2E3, UBR3, USP13, USP24, USP34, USP49, VPS54, WASHC4, WDR26, XPO4, ZBTB10, ZBTB20, ZC2HC1C, ZC3H6, ZEB2, ZFX, ZNF276, ZNF367, ZNF385D,
ZNF470, ZNF532, ZNF770, ZNF804B

microRNA family: miR-139-5p (seed CUACAGU)
Members: mml-miR-139-5p UCUACAGUGCACGUGUCUCCAG
